Two-component system - Sphingomonas naphthae
KEGG pathway snap02020
Organism: Sphingomonas naphthae (Prokaryotes > Bacteria > Alphaproteobacteria > Sphingomonas)
Derived from the reference map by orthology, which does not show that the pathway is active here.
Class: Environmental Information Processing > Signal transduction

Two-component signal transduction systems enable bacteria to sense, respond, and adapt to changes in their environment or in their intracellular state. Each two-component system consists of a sensor protein-histidine kinase (HK) and a response regulator (RR). In the prototypical two-component pathway, the sensor HK phosphorylates its own conserved His residue in response to a signal(s) in the environment. Subsequently, the phosphoryl group of HK is transferred onto a specific Asp residue on the RR. The activated RR can then effect changes in cellular physiology, often by regulating gene expression. Two-component pathways thus often enable cells to sense and respond to stimuli by inducing changes in transcription.

## Interactions and regulation (reference wiring, genes placed by orthology)
* Orthophosphate is linked to PQ455_06355 [phoR] (relation type not given).
* PQ455_06355 [phoR] activates phoB by phosphorylation.
* Potassium cation activates PQ455_16060 [kdpD].
* PQ455_16060 [kdpD] activates PQ455_16055 [kdpE] by phosphorylation.
* PQ455_16055 [kdpE] induces expression of kdpA, kdpB and kdpC.
* PQ455_09445 [tctE] activates PQ455_09450 [tctD] by phosphorylation.
* PQ455_09830 [chvG] activates PQ455_09825 [chvI] by phosphorylation.

## Genes
* PQ455_06355: ATP-binding protein [K07636; EC 2.7.13.3]
* phoB (PQ455_01765): phosphate regulon transcriptional regulator PhoB [K07657]
* PQ455_01000: alkaline phosphatase [K01113; EC 3.1.3.1]
* family: protein [K01113; EC 3.1.3.1]
* [EC:3.1.3.1]
* PQ455_03465: alkaline phosphatase [K01113; EC 3.1.3.1]
* pstS (PQ455_01740): phosphate ABC transporter substrate-binding protein PstS [K02040]
* PQ455_00210: Do family serine endopeptidase [K04771; EC 3.4.21.107]
* PQ455_19045: TolC family protein [K07796]
* PQ455_19060: copper-binding protein [K07810]
* PQ455_19050: efflux RND transporter periplasmic adaptor subunit [K07798]
* PQ455_19055: efflux RND transporter permease subunit [K07787]
* uraH (PQ455_00375): hydroxyisourate hydrolase [K07127; EC 3.5.2.17]
* PQ455_14815: flagellin [K02406]
* fliA (PQ455_18810): RNA polymerase sigma factor FliA [K02405]
* motA (PQ455_03965): flagellar motor stator protein MotA [K02556]
* PQ455_18840: MotA/TolQ/ExbB proton channel family protein [K02556]
* PQ455_16060: sensor histidine kinase KdpD [K07646; EC 2.7.13.3]
* PQ455_16055: response regulator transcription factor [K07667]
* kdpA (PQ455_16075): potassium-transporting ATPase subunit KdpA [K01546]
* kdpB (PQ455_16070): potassium-transporting ATPase subunit KdpB [K01547; EC 7.2.2.6]
* kdpC (PQ455_16065): potassium-transporting ATPase subunit KdpC [K01548]
* PQ455_09445: sensor histidine kinase N-terminal domain-containing protein [K07649; EC 2.7.13.3]
* PQ455_09450: response regulator transcription factor [K07774]
* PQ455_12245: COX15/CtaA family protein [K02259; EC 1.17.99.9]
* dnaA (PQ455_03815): chromosomal replication initiator protein DnaA [K02313]
* PQ455_09830: ATP-binding protein [K14980; EC 2.7.13.3]
* PQ455_09825: response regulator transcription factor [K14981]
* PQ455_17690: CoA ester lyase [K01644; EC 4.1.3.34]
* PQ455_17940: CoA ester lyase [K01644; EC 4.1.3.34]
* PQ455_07770: LytTR family DNA-binding domain-containing protein [K08083]
* PQ455_12225: LytTR family DNA-binding domain-containing protein [K08083]
* PQ455_06270: serine hydrolase [K01467; EC 3.5.2.6]

## Compounds on the reference map, across all species
Oxygen; Orthophosphate; L-Glutamate; D-Glucose; Manganese; Oxaloacetate; Zinc cation; Succinate; L-Aspartate; L-Glutamine; Copper; Nitrite; D-Glucose 6-phosphate; Fumarate; (S)-Malate; Citrate; Acetoacetate; CO; Potassium cation; Nitrate; Hydrogen; Nickel; Magnesium cation; Ubiquinone; Nitric oxide; L-Noradrenaline; Nitrogen; L-Adrenaline; Menaquinone; L-Fucose; Trimethylamine N-oxide; Bacitracin; Tetrathionate; (3R)-3-Hydroxydodecanoyl-[acyl-carrier protein]; 2-Demethylmenaquinone; Fe-enterobactin; Vancomycin; Lead; Polymyxin B; N-(3-(S)-Hydroxybutyryl)homoserine lactone; 3-Hydroxy-palmitic acid methyl ester; Ramoplanin A2; Colistin sulfate; Fe3+; AI-2; 3',5'-Cyclic diGMP; CAI-1; 12-Methyltetradecanoic acid; cis-11-Methyl-2-dodecenoic acid; AIP-1; CSP; AIP-2; AIP-3; AIP-4; AgrD1 peptide

## Related pathways
* Oxidative phosphorylation; Peptidoglycan biosynthesis; Nitrogen metabolism; Bacterial chemotaxis; Flagellar assembly; Bacterial secretion system
